Gut microbiome atlas model msp_0485: Propanoate metabolism
Organism: unclassified Bacteroides (metagenomic species pangenome msp_0485)
11 reactions.
The model file names no subsystems; reactions are grouped by the subsystem or pathway that their identifiers have in BiGG, VMH, KEGG or MetaCyc, so a group may be only a fragment of its pathway.

1. Propinol adenylate:CoA ligase (AMP-forming), EC 6.2.1.1, 6.2.1.17
   CoA + Propionyladenylate => AMP + Propionyl-CoA  (cytosol)

2. acetyl-CoA:phosphate acetyltransferase, EC 2.3.1.8
   Phosphate + H+ + Propionyl-CoA <=> CoA + Propionyl phosphate  (cytosol)

3. ATP:acetate phosphotransferase, EC 2.7.2.1, 2.7.2.15
   ADP + Propionyl phosphate => ATP + H+ + Propionate  (cytosol)

4. Acetyl-CoA:propanoate CoA-transferase, EC 2.8.3.1
   Propionate + Lactoyl-CoA <=> Propionyl-CoA + L-Lactate  (cytosol)

5. Propanoyl-CoA:(acceptor) 2,3-oxidoreductase, EC 1.3.99.3
   Propionyl-CoA + Electron-transferring flavoprotein <=> Acrylyl-CoA + Reduced electron-transferring flavoprotein  (cytosol)

6. Glycerone-phosphate phospho-lyase, EC 4.2.3.3
   Glycerone-phosphate => Phosphate + H+ + 2-Oxopropanal  (cytosol)

7. Propanoate:CoA ligase (AMP-forming), EC 6.2.1.1, 6.2.1.17
   PPi + Propionyladenylate => ATP + H+ + Propionate  (cytosol)

8. Acetoacetyl-CoA:acetate CoA-transferase, EC 2.8.3.8
   Acetate + Acetoacetyl-CoA <=> Acetyl-CoA + Acetoacetate  (cytosol)

9. Propane-1,2-diol:NAD+ oxidoreductase, EC 1.1.1.77
   NADH + H+ + L-Lactaldehyde => NAD + 1,2-Propanediol  (cytosol)

10. Propane-1,3-diol:NAD+ 1-oxidoreductase, EC 1.1.1.202
   NADH + H+ + Propanal => NAD + Optal  (cytosol)

11. Acetyl-CoA:formate C-acetyltransferase, EC 2.3.1.54
   CoA + 2-Oxobutyrate => Formate + Propionyl-CoA  (cytosol)